5-phospho-alpha-D-ribose 1-diphosphate biosynthesis in Tenderia electrophaga (SeqCode)

Class: Metabolic intermediate biosynthesis. Proteins placed by automatic annotation (unreviewed entries).

Sub-pathway: 5-phospho-alpha-D-ribose 1-diphosphate from D-ribose 5-phosphate (route I)
Step 1 of 1: ribose-phosphate diphosphokinase (EC 2.7.6.1). Genes: prs (Tel_15200, A0A0S2TGV2)
  D-ribose 5-phosphate + ATP = 5-phospho-alpha-D-ribose 1-diphosphate + AMP + H(+) [RHEA:15609]
